C5-Branched dibasic acid metabolism - Neurospora tetrasperma
KEGG pathway nte00660
Organism: Neurospora tetrasperma (Eukaryotes > Fungi > Ascomycetes > Sordariomycetes)
Derived from the reference map by orthology, which does not show that the pathway is active here.
Class: Metabolism > Carbohydrate metabolism

## Reactions
* D-erythro-3-Methylmalate <=> 2-Oxobutanoate. 2-Oxobutanoate + CO2 + NADH + H+ <=> D-erythro-3-Methylmalate + NAD+ (R00994, EC 1.1.1.85). Catalysed by 3-isopropylmalate dehydrogenase: NEUTE1DRAFT_62699 (NEUTE1DRAFT62699).
* Pyruvate => (S)-2-Acetolactate. (S)-2-Acetolactate + CO2 <=> 2 Pyruvate (R00226, EC 2.2.1.6). Catalysed by acetolactate synthase I/II/III large subunit: NEUTE1DRAFT_121277 (NEUTE1DRAFT121277); acetolactate synthase I/III small subunit: NEUTE1DRAFT_65046 (NEUTE1DRAFT65046).
* (3S)-Citramalyl-CoA <=> Pyruvate. (3S)-Citramalyl-CoA <=> Acetyl-CoA + Pyruvate (R00237, EC 4.1.3.25). Catalysed by (S)-citramalyl-CoA lyase: NEUTE1DRAFT_150354 (NEUTE1DRAFT150354).
